A KEGG organism pathway
Organism: Oceanihabitans sp. IOP_32 (Prokaryotes > Bacteria > Bacteroidota > Oceanihabitans)
Genes are placed on KEGG's reference pathway by orthology. The organism may not use every step.
Only part of this genome's gene assignments is listed here.

## Genes
  FEZ18_13725: aminopeptidase [K01372; EC 3.4.22.40]
  hutH (FEZ18_10090): histidine ammonia-lyase [K01745; EC 4.3.1.3]

This pathway is Cornified envelope formation - Oceanihabitans sp. IOP_32.
KEGG pathway oci04382
Class: Organismal Systems > Development and regeneration
